Organism: Sphingomonas baiyangensis. Proteins placed by automatic annotation (unreviewed entries).

Sub-pathway: 7,8-dihydroneopterin triphosphate from GTP
Step 1 of 1: GTP cyclohydrolase I (EC 3.5.4.16). Genes: folE (FBR43_04295, A0A4U1L026)
  GTP + H2O = 7,8-dihydroneopterin 3'-triphosphate + formate + H(+) [RHEA:17473]

Pathway: 7,8-dihydroneopterin triphosphate biosynthesis (cofactor biosynthesis) in Sphingomonas baiyangensis.
